acyl-CoA hydrolysis

Organism: Zea mays CML52
Source: MaizeGDB_E2P2_CML52 E2P2 pathway table (computationally predicted pathway/genome database)

Identifier: PWY-5148
Synonyms: acyl-CoA thioesterase pathway
Pathway class: Fatty Acid and Lipid Biosynthesis
Evidence in the reference record: experimental

Summary (from the reference record of this pathway):
Acyl-CoA thioesterase hydrolyzes fatty acyl-CoAs to free fatty acids. In eukaryotes, the enzyme activity has been detected in the cytosol, ER, mitochondrion and peroxisome. In prokaryotes, the enzymes activity is localized in the periplasm and cytosol. The physiological roles of acyl-CoA thioesterase remain unclear. Works in animal and yeast shed some preliminary clue about the involvement of the enzyme in fatty acid oxidation. ACH2 is the first cloned plant acyl-CoA thioesterase[PMID 14660652]. The gene is highly expressed in mature tissues rather than in germinating seedlings where fatty acid beta-oxidation predominantly occurs. It indicates the role of ACH2 is not linked to fatty acid oxidation.

Reactions in order:
1. a 2,3,4-saturated fatty acyl CoA + H2O => a 2,3,4-saturated fatty acid + coenzyme A + H+ (EC 3.1.2.20; THIOESTER-RXN; location: periplasm (sensu Gram-negative Bacteria), cytosol)
   enzyme: acyl-CoA hydrolase, encoded by Zm00019ab100020, Zm00019ab137710, Zm00019ab415510

Genes (3): Zm00019ab100020, Zm00019ab137710, Zm00019ab415510
